# Chromatin organisation > nucleosome remodeling > SWI/SNF chromatin remodeling complexes > BAF-type modules > component BCL7B

Organism: Glycine max
Source: MapMan bin assignment (MapMan store resource 533)

Genes assigned to this bin (4):
LOC100801458 LOC102665936 LOC100808914 LOC100527395

Identifier: 12.4.1.2.3
Parent bin: Chromatin organisation > nucleosome remodeling > SWI/SNF chromatin remodeling complexes > BAF-type modules
